Peptide metabolism in Acaryochloris marina MBIC11017
Subsystem of AGORA2 Acaryochloris marina MBIC11017, a genome-scale metabolic model of Acaryochloris marina MBIC11017, version 2.01. It holds 18 reactions and 3 genes.

1. Hydrolysis of L-alanyl-L-aspartate (ALAASP1c), EC 3.4.11.23
   L-alanyl-L-aspartate + H2O <=> L-alanine + L-aspartate  (cytosol)
   Genes: Acaryochloris_marina_MBIC11017__.RAST.CDS.1040 or Acaryochloris_marina_MBIC11017__.RAST.CDS.2985 or Acaryochloris_marina_MBIC11017__.RAST.CDS.1071 or Acaryochloris_marina_MBIC11017__.RAST.CDS.1071

2. Hydrolysis of L-alanyl-L-glutamine (ALAGLN1c), EC 3.4.11.23
   L-alanyl-L-glutamine + H2O <=> L-alanine + L-glutamine  (cytosol)
   Genes: Acaryochloris_marina_MBIC11017__.RAST.CDS.1040 or Acaryochloris_marina_MBIC11017__.RAST.CDS.2985 or Acaryochloris_marina_MBIC11017__.RAST.CDS.1071 or Acaryochloris_marina_MBIC11017__.RAST.CDS.1071

3. Hydrolysis of L-alanyl-L-glutamate (ALAGLU1c), EC 3.4.11.23
   L-alanyl-L-glutamate + H2O <=> L-alanine + L-glutamate  (cytosol)
   Genes: Acaryochloris_marina_MBIC11017__.RAST.CDS.1040 or Acaryochloris_marina_MBIC11017__.RAST.CDS.2985 or Acaryochloris_marina_MBIC11017__.RAST.CDS.1071 or Acaryochloris_marina_MBIC11017__.RAST.CDS.1071

4. Hydrolysis of L-alanylglycine (ALAGLY1c), EC 3.4.11.23
   L-alanylglycine + H2O <=> L-alanine + Glycine  (cytosol)
   Genes: Acaryochloris_marina_MBIC11017__.RAST.CDS.1040 or Acaryochloris_marina_MBIC11017__.RAST.CDS.2985 or Acaryochloris_marina_MBIC11017__.RAST.CDS.1071 or Acaryochloris_marina_MBIC11017__.RAST.CDS.1071

5. Hydrolysis of L-alanyl-L-histidine (ALAHIS1c), EC 3.4.11.23
   L-alanyl-L-histidine + H2O <=> L-alanine + L-histidine  (cytosol)
   Genes: Acaryochloris_marina_MBIC11017__.RAST.CDS.1040 or Acaryochloris_marina_MBIC11017__.RAST.CDS.2985 or Acaryochloris_marina_MBIC11017__.RAST.CDS.1071 or Acaryochloris_marina_MBIC11017__.RAST.CDS.1071

6. Hydrolysis of L-alanyl-L-leucine (ALALEU1c), EC 3.4.11.23
   L-alanyl-L-leucine + H2O <=> L-alanine + L-leucine  (cytosol)
   Genes: Acaryochloris_marina_MBIC11017__.RAST.CDS.1040 or Acaryochloris_marina_MBIC11017__.RAST.CDS.2985 or Acaryochloris_marina_MBIC11017__.RAST.CDS.1071 or Acaryochloris_marina_MBIC11017__.RAST.CDS.1071

7. Hydrolysis of L-alanyl-L-threonine (ALATHR1c), EC 3.4.11.23
   L-alanyl-L-threonine + H2O <=> L-alanine + L-threonine  (cytosol)
   Genes: Acaryochloris_marina_MBIC11017__.RAST.CDS.1040 or Acaryochloris_marina_MBIC11017__.RAST.CDS.2985 or Acaryochloris_marina_MBIC11017__.RAST.CDS.1071 or Acaryochloris_marina_MBIC11017__.RAST.CDS.1071

8. Hydrolysis of L-methionyl-L-alanine (METALA1c), EC 3.4.11.23
   H2O + L-methionyl-L-alanine <=> L-alanine + L-methionine  (cytosol)
   Genes: Acaryochloris_marina_MBIC11017__.RAST.CDS.1040 or Acaryochloris_marina_MBIC11017__.RAST.CDS.2985 or Acaryochloris_marina_MBIC11017__.RAST.CDS.1071 or Acaryochloris_marina_MBIC11017__.RAST.CDS.1071

9. Hydrolysis of Glycyl-L-methionine (GLYMET1c), EC 3.4.11.23
   Glycyl-L-methionine + H2O <=> Glycine + L-methionine  (cytosol)
   Genes: Acaryochloris_marina_MBIC11017__.RAST.CDS.1040 or Acaryochloris_marina_MBIC11017__.RAST.CDS.2985 or Acaryochloris_marina_MBIC11017__.RAST.CDS.1071 or Acaryochloris_marina_MBIC11017__.RAST.CDS.1071

10. Hydrolysis of Glycyl-L-asparagine (GLYASN1c), EC 3.4.11.23
   Glycyl-L-asparagine + H2O <=> L-asparagine + Glycine  (cytosol)
   Genes: Acaryochloris_marina_MBIC11017__.RAST.CDS.1040 or Acaryochloris_marina_MBIC11017__.RAST.CDS.2985 or Acaryochloris_marina_MBIC11017__.RAST.CDS.1071 or Acaryochloris_marina_MBIC11017__.RAST.CDS.1071

11. Hydrolysis of Glycyl-L-aspartate (GLYASP1c), EC 3.4.11.23
   Glycyl-L-aspartate + H2O <=> L-aspartate + Glycine  (cytosol)
   Genes: Acaryochloris_marina_MBIC11017__.RAST.CDS.1040 or Acaryochloris_marina_MBIC11017__.RAST.CDS.2985 or Acaryochloris_marina_MBIC11017__.RAST.CDS.1071 or Acaryochloris_marina_MBIC11017__.RAST.CDS.1071

12. Hydrolysis of Glycyl-L-glutamine (GLYGLN1c), EC 3.4.11.23
   Glycyl-L-glutamine + H2O <=> L-glutamine + Glycine  (cytosol)
   Genes: Acaryochloris_marina_MBIC11017__.RAST.CDS.1040 or Acaryochloris_marina_MBIC11017__.RAST.CDS.2985 or Acaryochloris_marina_MBIC11017__.RAST.CDS.1071 or Acaryochloris_marina_MBIC11017__.RAST.CDS.1071

13. Hydrolysis of Glycyl-L-glutamate (GLYGLU1c), EC 3.4.11.23
   Glycyl-L-glutamate + H2O <=> L-glutamate + Glycine  (cytosol)
   Genes: Acaryochloris_marina_MBIC11017__.RAST.CDS.1040 or Acaryochloris_marina_MBIC11017__.RAST.CDS.2985 or Acaryochloris_marina_MBIC11017__.RAST.CDS.1071 or Acaryochloris_marina_MBIC11017__.RAST.CDS.1071

14. Hydrolysis of Glycylleucine (GLYLEUHYDROc), EC 3.4.11.2
   Glycylleucine + H2O <=> Glycine + L-leucine  (cytosol)
   Genes: Acaryochloris_marina_MBIC11017__.RAST.CDS.1040 or Acaryochloris_marina_MBIC11017__.RAST.CDS.2985 or Acaryochloris_marina_MBIC11017__.RAST.CDS.1071 or Acaryochloris_marina_MBIC11017__.RAST.CDS.1071

15. Hydrolysis of Glycylphenylalanine (GLYPHEHYc), EC 3.4.11.2
   Glycylphenylalanine + H2O <=> Glycine + L-phenylalanine  (cytosol)
   Genes: Acaryochloris_marina_MBIC11017__.RAST.CDS.1040 or Acaryochloris_marina_MBIC11017__.RAST.CDS.2985 or Acaryochloris_marina_MBIC11017__.RAST.CDS.1071 or Acaryochloris_marina_MBIC11017__.RAST.CDS.1071

16. Hydrolysis of Prolylglycine (GLYPROPRO1c), EC 3.4.13.18
   Glycylproline + H2O <=> Glycine + L-proline  (cytosol)
   Genes: Acaryochloris_marina_MBIC11017__.RAST.CDS.1040 or Acaryochloris_marina_MBIC11017__.RAST.CDS.2985 or Acaryochloris_marina_MBIC11017__.RAST.CDS.1071 or Acaryochloris_marina_MBIC11017__.RAST.CDS.1071

17. Hydrolysis of Glycyl-L-tyrosine (GLYTYR1c), EC 3.4.11.23
   Glycyl-L-tyrosine + H2O <=> Glycine + L-tyrosine  (cytosol)
   Genes: Acaryochloris_marina_MBIC11017__.RAST.CDS.1040 or Acaryochloris_marina_MBIC11017__.RAST.CDS.2985 or Acaryochloris_marina_MBIC11017__.RAST.CDS.1071 or Acaryochloris_marina_MBIC11017__.RAST.CDS.1071

18. Gly-Cys aminopeptidase (AMPTASEGC)
   Gly-Cys + H2O => L-cysteine + Glycine  (cytosol)
   Genes: Acaryochloris_marina_MBIC11017__.RAST.CDS.1040 or Acaryochloris_marina_MBIC11017__.RAST.CDS.2985 or Acaryochloris_marina_MBIC11017__.RAST.CDS.1071 or Acaryochloris_marina_MBIC11017__.RAST.CDS.1071

Genes: Acaryochloris_marina_MBIC11017__.RAST.CDS.1040, Acaryochloris_marina_MBIC11017__.RAST.CDS.2985, Acaryochloris_marina_MBIC11017__.RAST.CDS.1071